Organism: Amycolatopsis japonica. Proteins placed by automatic annotation (unreviewed entries).

Sub-pathway: D-xylulose 5-phosphate from L-arabinose (bacterial route)
Step 1 of 3: L-arabinose isomerase (EC 5.3.1.4). Genes: araA (AJAP_17335, A0A075V1A7)
  beta-L-arabinopyranose = L-ribulose [RHEA:14821]
Step 2 of 3: ribulokinase (EC 2.7.1.16). Genes: araB (AJAP_17325, A0A075UTQ6)
  L-ribulose + ATP = L-ribulose 5-phosphate + ADP + H(+) [RHEA:22072]
  D-ribulose + ATP = D-ribulose 5-phosphate + ADP + H(+) [RHEA:17601]

Pathway: L-arabinose degradation via L-ribulose (carbohydrate degradation) in Amycolatopsis japonica.
